# Protein translocation > peroxisome

Organism: Utricularia gibba
Source: MapMan bin assignment (PLAZA 5.0)

Protein translocation > peroxisome > importomer translocation system (17):
- unitig_0.g1183
- unitig_0.g1184
- unitig_21.g20003
- unitig_22.g5196
- unitig_26.g9623
- unitig_37.g12112
- unitig_578.g16398
- unitig_578.g16399
- unitig_578.g16774
- unitig_699.g19366
- unitig_736.g22790
- unitig_748.g7693
- unitig_748.g8240
- unitig_749.g13474
- unitig_749.g13703
- unitig_8.g3681
- unitig_899.g15065

Protein translocation > peroxisome > PEX19 insertion system (3):
- unitig_37.g12342
- unitig_0.g802
- unitig_749.g14360

Identifier: 23.4
Parent bin: Protein translocation
Child terms with annotated genes: Protein translocation > peroxisome > importomer translocation system (17); Protein translocation > peroxisome > PEX19 insertion system (3)
